MapMan bin: RNA biosynthesis > RNA polymerase II-dependent transcription > upstream transcription pausing > regulatory protein (BDR)
Species: Capsicum annuum
Database: MapMan bin assignment (PLAZA 5.0)
Identifier: 15.3.7.1
Parent bin: RNA biosynthesis > RNA polymerase II-dependent transcription > upstream transcription pausing

Genes assigned to this bin (1):
- CAN.G21.2
